# Selenocompound metabolism - Cornus florida (flowering dogwood)
KEGG pathway cflo00450
Organism: Cornus florida (flowering dogwood) (Eukaryotes > Plants > Eudicots > Dogwood family)
Projected from a reference pathway through KEGG orthologs, so not all of it need apply to this organism.
Only part of this genome's gene assignments is listed here.
Class: Metabolism > Metabolism of other amino acids

## Reactions
L-Selenocystathionine => Selenohomocysteine. L-Selenocystathionine + H2O <=> Selenohomocysteine + Ammonia + Pyruvate (R04941, EC 4.4.1.13). Catalysed by cysteine-S-conjugate beta-lyase: 132313539.
